DNA replication in Trichinella papuae

Class: Genetic information processing. Proteins placed by automatic annotation (unreviewed entries).

Member: ribonucleoside-diphosphate reductase (EC 1.17.4.1). Genes: Rrm1 (T10_12702, A0A0V1MEU9)
  a 2'-deoxyribonucleoside 5'-diphosphate + [thioredoxin]-disulfide + H2O = a ribonucleoside 5'-diphosphate + [thioredoxin]-dithiol [RHEA:23252]
